EMBL GEMs Rhizobium undicola ORS 992 ATCC 700741: Fructose and mannose metabolism
Organism: Rhizobium undicola ORS 992 ATCC 700741
3 reactions and 2 genes.
The model file names no subsystems; reactions are grouped by the subsystem or pathway that their identifiers have in BiGG, VMH, KEGG or MetaCyc, so a group may be only a fragment of its pathway.

1. D Fructose 1 phosphate D glyceraldehyde 3 phosphate lyase (FBA2), EC 4.1.2.13
   D-Fructose 1-phosphate ⇌ Dihydroxyacetone phosphate + D-Glyceraldehyde  (cytosol)

2. Mannose 1 phosphate guanylyltransferase (MAN1PT), EC 2.7.7.13
   GTP + H+ + D-Mannose 1-phosphate → GDP-D-mannose + Diphosphate  (cytosol)
   Genes: WP_027488235.1

3. D sorbitol dehydrogenase  D fructose producing (SBTD_D2), EC 1.1.1.15
   NAD+ + D-Sorbitol → D-Fructose + H+ + NADH  (cytosol)
   Genes: WP_027488002.1

Genes: WP_027488235.1, WP_027488002.1